A KEGG organism pathway
Organism: Bradyrhizobium oligotrophicum (Prokaryotes > Bacteria > Alphaproteobacteria > Bradyrhizobium)
The steps and any description are KEGG's general ones. This genome's genes are matched to them by orthology.

Reactions
Chloranil => Tetrachlorohydroquinone. Tetrachlorohydroquinone + NAD+ <=> Chloranil + NADH + H+ (R11585, EC 1.1.1.404). Catalysed by tetrachlorobenzoquinone reductase: S58_21520.
2-Chloromaleylacetate => 2-Maleylacetate. 2-Chloromaleylacetate + NADH <=> 2-Maleylacetate + NAD+ + Cl- (R05355, EC 1.3.1.32). Catalysed by maleylacetate reductase: S58_16210.
Benzene-1,2,4-triol => 2-Maleylacetate. Benzene-1,2,4-triol + Oxygen <=> 2-Maleylacetate (R03891, EC 1.13.11.37). Catalysed by hydroxyquinol 1,2-dioxygenase: S58_16190, S58_51450.
2,5-Dichloro-carboxymethylenebut-2-en-4-olide => 2,5-Dichloro-4-oxohex-2-enedioate. 2,5-Dichloro-carboxymethylenebut-2-en-4-olide + H2O <=> 2,5-Dichloro-4-oxohex-2-enedioate (R06835, EC 3.1.1.45). Catalysed by carboxymethylenebutenolidase: S58_23020, S58_34660, S58_46680, S58_55690, S58_67370, S58_72810.
2,5-Dichloro-4-oxohex-2-enedioate => 2-Chloro-3-oxoadipate. 2,5-Dichloro-4-oxohex-2-enedioate + 2 NADH + 2 H+ <=> 2-Chloro-3-oxoadipate + Hydrochloric acid + 2 NAD+ (R06848, EC 1.3.1.32). Catalysed by maleylacetate reductase: S58_16210.
Chloroacetic acid => Glycolate. Chloroacetic acid + H2O <=> Glycolate + Hydrochloric acid (R05287, EC 3.8.1.2). Catalysed by 2-haloacid dehalogenase: S58_37310, S58_53380, S58_63280.
cis-2-Chloro-4-carboxymethylenebut-2-en-1,4-olide => 2-Chloromaleylacetate. cis-2-Chloro-4-carboxymethylenebut-2-en-1,4-olide + H2O <=> 2-Chloromaleylacetate (R05511, EC 3.1.1.45). Catalysed by carboxymethylenebutenolidase: S58_23020, S58_34660, S58_46680, S58_55690, S58_67370, S58_72810.
trans-4-Carboxymethylenebut-2-en-4-olide => 2-Maleylacetate. trans-4-Carboxymethylenebut-2-en-4-olide + H2O <=> 2-Maleylacetate (R06838, EC 3.1.1.45). Catalysed by carboxymethylenebutenolidase: S58_23020, S58_34660, S58_46680, S58_55690, S58_67370, S58_72810.
2,4-Dichlorophenoxyacetate => 2,4-Dichlorophenol. 2,4-Dichlorophenoxyacetate + 2-Oxoglutarate + Oxygen <=> 2,4-Dichlorophenol + Glyoxylate + Succinate + CO2 (R05419, EC 1.14.11.-). Catalysed by 2,4-dichlorophenoxyacetate dioxygenase: S58_11900.
4-Chlorophenoxyacetate => 4-Chlorophenol. 4-Chlorophenoxyacetate + 2-Oxoglutarate + Oxygen <=> 4-Chlorophenol + Glyoxylate + Succinate + CO2 (R05493, EC 1.14.11.-). Catalysed by 2,4-dichlorophenoxyacetate dioxygenase: S58_11900.
4-Chlorocatechol => 3-Chloro-cis,cis-muconate. 4-Chlorocatechol + Oxygen <=> 3-Chloro-cis,cis-muconate (R04258, EC 1.13.11.1). Catalysed by catechol 1,2-dioxygenase: S58_71050.
cis-4-Carboxymethylenebut-2-en-4-olide => 2-Maleylacetate. cis-4-Carboxymethylenebut-2-en-4-olide + H2O <=> 2-Maleylacetate (R03893, EC 3.1.1.45). Catalysed by carboxymethylenebutenolidase: S58_23020, S58_34660, S58_46680, S58_55690, S58_67370, S58_72810.
Protoanemonin => cis-Acetylacrylate. Protoanemonin + H2O <=> cis-Acetylacrylate (R05510, EC 3.1.1.45). Catalysed by carboxymethylenebutenolidase: S58_23020, S58_34660, S58_46680, S58_55690, S58_67370, S58_72810.
4-Chlorocatechol => 5-Chloro-2-hydroxymuconic semialdehyde. 4-Chlorocatechol + Oxygen <=> 5-Chloro-2-hydroxymuconic semialdehyde (R05406, EC 1.13.11.2). Catalysed by catechol 2,3-dioxygenase: S58_40430.
Tetrachlorocatechol => Tetrachloro-cis,cis-muconate. Tetrachlorocatechol + Oxygen <=> Tetrachloro-cis,cis-muconate (R09134, EC 1.13.11.1). Catalysed by catechol 1,2-dioxygenase: S58_71050.
2,3,5-Trichlorodienelactone => 2,3,5-Trichloromaleylacetate. 2,3,5-Trichlorodienelactone + H2O <=> 2,3,5-Trichloromaleylacetate (R09136, EC 3.1.1.45). Catalysed by carboxymethylenebutenolidase: S58_23020, S58_34660, S58_46680, S58_55690, S58_67370, S58_72810.
2,3,5-Trichloromaleylacetate => 2,4-Dichloro-3-oxoadipate. 2,3,5-Trichloromaleylacetate + 2 NADH + 2 H+ <=> 2,4-Dichloro-3-oxoadipate + 2 NAD+ + Hydrochloric acid (R09137, EC 1.3.1.32). Catalysed by maleylacetate reductase: S58_16210.
2,3,5-Trichloromaleylacetate => 2,4-Dichloro-3-oxoadipate. 2,3,5-Trichloromaleylacetate + 2 NADPH + 2 H+ <=> 2,4-Dichloro-3-oxoadipate + 2 NADP+ + Hydrochloric acid (R09138, EC 1.3.1.32). Catalysed by maleylacetate reductase: S58_16210.

The pathway described above: Chlorocyclohexane and chlorobenzene degradation - Bradyrhizobium oligotrophicum
KEGG pathway aol00361
Class: Metabolism > Xenobiotics biodegradation and metabolism
